Clusters of the STRING functional association network
Organism: Rosa chinensis

MAP kinase kinase kinase activity, and Protein serine/threonine/tyrosine kinase activity: A0A2P6QMJ2, A0A2P6QNR5, A0A2P6RN99, A0A2P6RUD8, A0A2P6SCM3
Mixed, incl. Wall-associated kinase, and Legume lectin, beta chain, Mn/Ca-binding site: A0A2P6QJN0, A0A2P6QZU6, A0A2P6RML8, A0A2P6S004, A0A2P6SHL3, A0A2P6SHT6
Mostly uncharacterized, incl. Response to cycloheximide, and Pattern recognition receptor signaling pathway: A0A2P6P3V5, A0A2P6PE09, A0A2P6PKY1, A0A2P6PYC6, A0A2P6Q6H4, A0A2P6QAB0, A0A2P6QG97, A0A2P6R5L5, A0A2P6RF60, A0A2P6RIM7, A0A2P6RW13, A0A2P6SHM3
Mixed, incl. Response to cycloheximide, and LEAF RUST 10 DISEASE-RESISTANCE LOCUS RECEPTOR-LIKE PROTEIN KINASE-like 1.1/1.2/1.3/1.4/1.5: A0A2P6P3V5, A0A2P6QAB0, A0A2P6R5L5, A0A2P6RIM7, A0A2P6SHM3
Mostly uncharacterized, incl. Calcium-binding EGF domain, and Response to chitin: A0A2P6PBR7, A0A2P6PH95, A0A2P6Q2F3, A0A2P6Q6A1, A0A2P6Q8H0, A0A2P6QAI0, A0A2P6QG91, A0A2P6QV51, A0A2P6R6Y3, A0A2P6R8C2, A0A2P6RJ33, A0A2P6RMR4, A0A2P6RNT0, A0A2P6S0G3
Mixed, incl. Cystatin-like domain, and EGF-type aspartate/asparagine hydroxylation site: A0A2P6PH95, A0A2P6Q6A1, A0A2P6QV51, A0A2P6R6Y3, A0A2P6R8C2
Mixed, incl. Response to chitin, and LysM domain receptor kinase CERK1/LYK3-like: A0A2P6Q2F3, A0A2P6QAI0, A0A2P6QG91, A0A2P6RMR4, A0A2P6RNT0
Mixed, incl. Growth factor receptor cysteine-rich domain superfamily, and Alternative oxidase activity: A0A2P6P3V1, A0A2P6PZY1, A0A2P6Q251, A0A2P6Q6C5, A0A2P6RJ79, A0A2P6RNU9, A0A2P6S2N9
RNA recognition motif: A0A2P6P348, A0A2P6P5E6, A0A2P6P6U6, A0A2P6PA43, A0A2P6PBT8, A0A2P6PIV4, A0A2P6PP87, A0A2P6PSI5, A0A2P6PSU7, A0A2P6PV08, A0A2P6PWF5, A0A2P6Q099, A0A2P6Q139, A0A2P6Q2U9, A0A2P6Q4M7, A0A2P6Q7C4, A0A2P6QA65, A0A2P6QCC2, A0A2P6QD35, A0A2P6QFP0, A0A2P6QIE1, A0A2P6QIE5, A0A2P6QJM4, A0A2P6QRA7, A0A2P6QRH5, A0A2P6QW81, A0A2P6QXI9, A0A2P6R4Q7, A0A2P6R8A3, A0A2P6RA81, A0A2P6RC00, A0A2P6RCP2, A0A2P6RG65, A0A2P6RIU0, A0A2P6RJ74, A0A2P6RL76, A0A2P6RLJ6, A0A2P6RP70, A0A2P6RYW0, A0A2P6S1C3, A0A2P6S1K7, A0A2P6S1L3, A0A2P6S203, A0A2P6S5T5, A0A2P6S736, A0A2P6S7D2, A0A2P6SBW1, A0A2P6SFQ4, A0A2P6SIS1, A0A2P6SIW7, A0A2P6SIX4, A0A2P6SJ78, A0A2P6SJP1, A0A2P6SKM7
RNA recognition motif: A0A2P6P348, A0A2P6P5E6, A0A2P6P6U6, A0A2P6PA43, A0A2P6PIV4, A0A2P6PP87, A0A2P6PSU7, A0A2P6PV08, A0A2P6Q139, A0A2P6Q2U9, A0A2P6Q4M7, A0A2P6QA65, A0A2P6QCC2, A0A2P6QD35, A0A2P6QFP0, A0A2P6QIE1, A0A2P6QIE5, A0A2P6QJM4, A0A2P6QRA7, A0A2P6QRH5, A0A2P6QW81, A0A2P6QXI9, A0A2P6R4Q7, A0A2P6R8A3, A0A2P6RA81, A0A2P6RC00, A0A2P6RCP2, A0A2P6RG65, A0A2P6RIU0, A0A2P6RJ74, A0A2P6RLJ6, A0A2P6RP70, A0A2P6RYW0, A0A2P6S1C3, A0A2P6S1K7, A0A2P6S1L3, A0A2P6S203, A0A2P6S5T5, A0A2P6S736, A0A2P6S7D2, A0A2P6SBW1, A0A2P6SIS1, A0A2P6SIX4, A0A2P6SJ78, A0A2P6SKM7
Mixed, incl. EGF-type aspartate/asparagine hydroxylation site, and Enzyme-linked receptor protein signaling pathway: A0A2P6PXL2, A0A2P6Q555, A0A2P6Q687, A0A2P6QE17, A0A2P6QTR7
Mixed, incl. EGF-like calcium-binding, conserved site, and PAS domain: A0A2P6P7E3, A0A2P6Q521, A0A2P6Q6V9, A0A2P6QTG8, A0A2P6QZ33, A0A2P6R5G2, A0A2P6R5G5, A0A2P6S028, A0A2P6SAF3, A0A2P6SCG0, A0A2P6SMZ7
Mixed, incl. PAS domain, and EGF-like calcium-binding, conserved site: A0A2P6P7E3, A0A2P6Q521, A0A2P6QZ33, A0A2P6S028, A0A2P6SAF3, A0A2P6SCG0
RNA recognition motif: A0A2P6P348, A0A2P6P5E6, A0A2P6P6U6, A0A2P6PA43, A0A2P6PIV4, A0A2P6PSU7, A0A2P6PV08, A0A2P6Q139, A0A2P6Q4M7, A0A2P6QA65, A0A2P6QCC2, A0A2P6QD35, A0A2P6QIE1, A0A2P6QIE5, A0A2P6QJM4, A0A2P6QRA7, A0A2P6QRH5, A0A2P6QW81, A0A2P6QXI9, A0A2P6R4Q7, A0A2P6RA81, A0A2P6RC00, A0A2P6RCP2, A0A2P6RIU0, A0A2P6RJ74, A0A2P6RLJ6, A0A2P6RP70, A0A2P6RYW0, A0A2P6S1C3, A0A2P6S1K7, A0A2P6S1L3, A0A2P6S5T5, A0A2P6S736, A0A2P6S7D2, A0A2P6SBW1, A0A2P6SIS1, A0A2P6SIX4, A0A2P6SJ78, A0A2P6SKM7
Mixed, incl. EGF-type aspartate/asparagine hydroxylation site, and Calcium-dependent protein kinase activity: A0A2P6Q6V9, A0A2P6QTG8, A0A2P6R5G2, A0A2P6R5G5, A0A2P6SMZ7
Mixed, incl. EGF-type aspartate/asparagine hydroxylation site, and Receptor-like protein kinase FERONIA-like: A0A2P6PAB4, A0A2P6PXZ6, A0A2P6Q8I2, A0A2P6QAF1, A0A2P6QCM7, A0A2P6QD15, A0A2P6R226, A0A2P6R9K9, A0A2P6RE15, A0A2P6RN78, A0A2P6S2K8, A0A2P6S921, A0A2P6SB23, A0A2P6SCT2
RNA recognition motif: A0A2P6P348, A0A2P6P5E6, A0A2P6PA43, A0A2P6PIV4, A0A2P6PSU7, A0A2P6PV08, A0A2P6Q139, A0A2P6QA65, A0A2P6QCC2, A0A2P6QD35, A0A2P6QIE1, A0A2P6QIE5, A0A2P6QJM4, A0A2P6QRA7, A0A2P6QRH5, A0A2P6QXI9, A0A2P6RA81, A0A2P6RC00, A0A2P6RCP2, A0A2P6RIU0, A0A2P6RJ74, A0A2P6RLJ6, A0A2P6RP70, A0A2P6RYW0, A0A2P6S1C3, A0A2P6S1K7, A0A2P6S1L3, A0A2P6S5T5, A0A2P6S736, A0A2P6S7D2, A0A2P6SBW1, A0A2P6SIS1, A0A2P6SIX4, A0A2P6SKM7
Mixed, incl. EGF-type aspartate/asparagine hydroxylation site, and Receptor-like protein kinase FERONIA-like: A0A2P6PAB4, A0A2P6PXZ6, A0A2P6Q8I2, A0A2P6QCM7, A0A2P6RE15, A0A2P6SCT2
Mixed, incl. RNA recognition motif domain, eukaryote, and Positive regulation of mRNA processing: A0A2P6P348, A0A2P6P5E6, A0A2P6PA43, A0A2P6PIV4, A0A2P6PV08, A0A2P6QA65, A0A2P6QCC2, A0A2P6QIE1, A0A2P6QIE5, A0A2P6QJM4, A0A2P6QRA7, A0A2P6QRH5, A0A2P6RA81, A0A2P6RC00, A0A2P6RCP2, A0A2P6RJ74, A0A2P6RLJ6, A0A2P6RP70, A0A2P6RYW0, A0A2P6S1C3, A0A2P6S736, A0A2P6SBW1, A0A2P6SIS1, A0A2P6SIX4
Mixed, incl. EGF-type aspartate/asparagine hydroxylation site, and Receptor-like protein kinase FERONIA-like: A0A2P6QAF1, A0A2P6QD15, A0A2P6S2K8, A0A2P6S921, A0A2P6SB23
Mixed, incl. RNA recognition motif domain, eukaryote, and Chloroplast rRNA processing: A0A2P6P348, A0A2P6P5E6, A0A2P6PA43, A0A2P6PV08, A0A2P6QIE5, A0A2P6QJM4, A0A2P6QRA7, A0A2P6QRH5, A0A2P6RA81, A0A2P6RC00, A0A2P6RJ74, A0A2P6RLJ6, A0A2P6RP70, A0A2P6S1C3, A0A2P6S736, A0A2P6SBW1, A0A2P6SIS1, A0A2P6SIX4
Mixed, incl. Growth factor receptor cysteine-rich domain superfamily, and Receptor-like protein kinase FERONIA-like: A0A2P6Q3C7, A0A2P6Q695, A0A2P6Q6C0, A0A2P6Q8H2, A0A2P6Q8H6, A0A2P6Q9R0, A0A2P6QAA0, A0A2P6QAM4, A0A2P6QV76, A0A2P6R5G7, A0A2P6R9U9, A0A2P6S3U1, A0A2P6S3V1
Mixed, incl. Legume lectin, alpha chain, conserved site, and Receptor-like protein kinase FERONIA-like: A0A2P6Q3C7, A0A2P6Q695, A0A2P6Q8H6, A0A2P6QAA0, A0A2P6S3V1
Mixed, incl. Regulation of cell fate determination, and Chloroplast rRNA processing: A0A2P6PA43, A0A2P6PV08, A0A2P6QJM4, A0A2P6QRH5, A0A2P6RA81, A0A2P6RC00, A0A2P6RJ74, A0A2P6RP70, A0A2P6S1C3, A0A2P6SIS1, A0A2P6SIX4
Mixed, incl. EGF-type aspartate/asparagine hydroxylation site, and Receptor-like protein kinase FERONIA-like: A0A2P6PAD7, A0A2P6Q2N8, A0A2P6Q6E7, A0A2P6Q8K7, A0A2P6R9V6
Mixed, incl. Regulation of cell fate determination, and mRNA 3-UTR binding: A0A2P6PA43, A0A2P6PV08, A0A2P6RJ74, A0A2P6S1C3, A0A2P6SIS1
Mixed, incl. UspA, and Calcium-binding EGF-like domain: A0A2P6PXZ2, A0A2P6Q689, A0A2P6R5T8, A0A2P6R760, A0A2P6R9R9, A0A2P6RVD8
Mixed, incl. UspA, and Calcium-binding EGF-like domain: A0A2P6Q6E1, A0A2P6QTS3, A0A2P6RUW8, A0A2P6RVX7, A0A2P6S946
Mixed, incl. Protein kinase, and Legume lectin, beta chain, Mn/Ca-binding site: A0A2P6P2T4, A0A2P6Q690, A0A2P6QU56, A0A2P6SDL1, A0A2P6SKH5
Mixed, incl. EGF-type aspartate/asparagine hydroxylation site, and Phosphorylation of RNA polymerase II C-terminal domain: A0A2P6QEE5, A0A2P6QU66, A0A2P6R669, A0A2P6RVL4, A0A2P6S489, A0A2P6S9L0
Mixed, incl. Receptor-like protein kinase FERONIA-like, and Calcium-binding EGF-like domain: A0A2P6Q6G2, A0A2P6Q8K4, A0A2P6R9U7, A0A2P6S3T2, A0A2P6SCB0
Mixed, incl. Serine/threonine-protein kinase-like protein CCR3/CCR4, and PAS fold: A0A2P6Q098, A0A2P6Q381, A0A2P6Q523, A0A2P6QK19, A0A2P6QZ34, A0A2P6R9M8
Mixed, incl. Complement Clr-like EGF domain, and Protein kinase: A0A2P6PD46, A0A2P6R1K0, A0A2P6S898, A0A2P6SHX9, A0A2P6SJ24
Mixed, incl. Ethylene-responsive protein kinase Le-CTR1, and EGF-like calcium-binding, conserved site: A0A2P6Q1C1, A0A2P6Q389, A0A2P6Q6W8, A0A2P6R9T8, A0A2P6RNS8, A0A2P6RU59, A0A2P6SBI2
Mostly uncharacterized, incl. MAP kinase kinase kinase activity, and Protein serine/threonine/tyrosine kinase activity: A0A2P6P3U3, A0A2P6P3U5, A0A2P6P4S5, A0A2P6P5C4, A0A2P6P5W5, A0A2P6P8I9, A0A2P6PA29, A0A2P6PBH6, A0A2P6PCS3, A0A2P6PDJ9, A0A2P6PF32, A0A2P6PPE5, A0A2P6PRT3, A0A2P6PVT6, A0A2P6Q2A7, A0A2P6Q3B7, A0A2P6Q4S3, A0A2P6Q6B1, A0A2P6Q6B4, A0A2P6Q6K4, A0A2P6Q8M1, A0A2P6Q8X9, A0A2P6Q905, A0A2P6Q950, A0A2P6QBB7, A0A2P6QD14, A0A2P6QMP9, A0A2P6QMQ2, A0A2P6QQJ7, A0A2P6QUV5, A0A2P6R5G0, A0A2P6RAW8, A0A2P6RGV7, A0A2P6RHY8, A0A2P6RN84, A0A2P6S046, A0A2P6S3T3, A0A2P6S5T6, A0A2P6S6B1, A0A2P6S8D4, A0A2P6S9S2, A0A2P6SFT1, A0A2P6SHG7, A0A2P6SHK9, A0A2P6SHN5, A0A2P6SIU1, A0A2P6SJH0, A0A2P6SKH0, A0A2P6SLG5
Mostly uncharacterized, incl. MAP kinase kinase kinase activity, and Protein serine/threonine/tyrosine kinase activity: A0A2P6P3U3, A0A2P6P3U5, A0A2P6P4S5, A0A2P6P5C4, A0A2P6P5W5, A0A2P6P8I9, A0A2P6PA29, A0A2P6PBH6, A0A2P6PCS3, A0A2P6PDJ9, A0A2P6PRT3, A0A2P6PVT6, A0A2P6Q3B7, A0A2P6Q6B1, A0A2P6Q6B4, A0A2P6Q6K4, A0A2P6Q8M1, A0A2P6Q8X9, A0A2P6Q950, A0A2P6QD14, A0A2P6QMP9, A0A2P6QMQ2, A0A2P6QQJ7, A0A2P6QUV5, A0A2P6R5G0, A0A2P6RAW8, A0A2P6RGV7, A0A2P6RN84, A0A2P6S046, A0A2P6S3T3, A0A2P6S5T6, A0A2P6S6B1, A0A2P6S9S2, A0A2P6SFT1, A0A2P6SHG7, A0A2P6SHK9, A0A2P6SHN5, A0A2P6SIU1, A0A2P6SJH0, A0A2P6SLG5
Mostly uncharacterized, incl. MAP kinase kinase kinase activity, and Tyrosine-protein kinase, catalytic domain: A0A2P6P3U3, A0A2P6P5W5, A0A2P6P8I9, A0A2P6PA29, A0A2P6PCS3, A0A2P6PDJ9, A0A2P6PRT3, A0A2P6PVT6, A0A2P6Q3B7, A0A2P6Q6B1, A0A2P6Q6B4, A0A2P6Q6K4, A0A2P6Q8M1, A0A2P6Q950, A0A2P6QD14, A0A2P6QMP9, A0A2P6QMQ2, A0A2P6QQJ7, A0A2P6R5G0, A0A2P6RAW8, A0A2P6RGV7, A0A2P6S046, A0A2P6S3T3, A0A2P6S6B1, A0A2P6SFT1, A0A2P6SHG7, A0A2P6SHK9, A0A2P6SIU1, A0A2P6SJH0, A0A2P6SLG5
Mixed, incl. MAP kinase kinase kinase activity, and Tyrosine-protein kinase, catalytic domain: A0A2P6P3U3, A0A2P6P5W5, A0A2P6P8I9, A0A2P6PCS3, A0A2P6PDJ9, A0A2P6PRT3, A0A2P6PVT6, A0A2P6Q6B1, A0A2P6Q6B4, A0A2P6Q6K4, A0A2P6Q8M1, A0A2P6Q950, A0A2P6QD14, A0A2P6QMP9, A0A2P6QMQ2, A0A2P6QQJ7, A0A2P6RAW8, A0A2P6S046, A0A2P6S3T3, A0A2P6S6B1, A0A2P6SFT1, A0A2P6SHK9, A0A2P6SIU1, A0A2P6SJH0, A0A2P6SLG5
Mixed, incl. MAP kinase kinase kinase activity, and Tyrosine-protein kinase, catalytic domain: A0A2P6P3U3, A0A2P6P5W5, A0A2P6P8I9, A0A2P6PCS3, A0A2P6PDJ9, A0A2P6PRT3, A0A2P6PVT6, A0A2P6Q6B1, A0A2P6Q6K4, A0A2P6Q950, A0A2P6QD14, A0A2P6QMP9, A0A2P6QQJ7, A0A2P6RAW8, A0A2P6S046, A0A2P6S6B1, A0A2P6SFT1, A0A2P6SIU1, A0A2P6SJH0, A0A2P6SLG5
Mostly uncharacterized, incl. MAP kinase kinase kinase activity, and Tyrosine-protein kinase, catalytic domain: A0A2P6P3U3, A0A2P6P5W5, A0A2P6PCS3, A0A2P6PRT3, A0A2P6Q6B1, A0A2P6Q6K4, A0A2P6QD14, A0A2P6QMP9, A0A2P6S6B1, A0A2P6SFT1, A0A2P6SIU1, A0A2P6SLG5
